Pathway: Starch and sucrose metabolism - Polystyrenella longa
KEGG pathway plon00500
Organism: Polystyrenella longa (Prokaryotes > Bacteria > Planctomycetota > Polystyrenella)
Derived from the reference map by orthology, which does not show that the pathway is active here.
Only part of this genome's gene assignments is listed here.
Class: Metabolism > Carbohydrate metabolism

[Glycogen biosynthesis, glucose-1P => glycogen/starch (module M00854, complete in this genome)]
Step 1: D-Glucose 1-phosphate => UDP-glucose. Reaction R00289.
Step 2: UDP-glucose => Amylose. Reaction R00292.
Step 3: From the substrate of step 1: D-Glucose 1-phosphate => ADP-glucose. ATP + D-Glucose 1-phosphate <=> Diphosphate + ADP-glucose (R00948, EC 2.7.7.27). Catalysed by glucose-1-phosphate adenylyltransferase: glgC_1 (Pla110_05480), glgC_2 (Pla110_30930).
Step 4: ADP-glucose => Amylose. ADP-glucose + Amylose <=> ADP + Amylose (R02421, EC 2.4.1.21). Catalysed by starch synthase: glgA (Pla110_05540).
Step 5: Amylose <=> Starch (R02110, EC 2.4.1.18). Catalysed by 1,4-alpha-glucan branching enzyme: glgB_1 (Pla110_13410), glgB_2 (Pla110_30850).

[Glycogen degradation, glycogen => glucose-6P (module M00855, partly present)]
Step 1: Starch => D-Glucose 1-phosphate. Starch + Orthophosphate <=> Amylose + D-Glucose 1-phosphate (R02111, EC 2.4.1.1). Catalysed by glycogen phosphorylase: malP (Pla110_08960); 4-alpha-glucanotransferase: amyA (Pla110_05570).
Step 2: D-Glucose 1-phosphate <=> D-Glucose 6-phosphate (R08639, EC 5.4.2.2). Catalysed by phosphoglucomutase: pgcA (Pla110_36310).

[Further reactions]
- Starch => Maltodextrin. Starch + n H2O <=> (n+1) Maltodextrin (R11261, EC 3.2.1.68). Catalysed by isoamylase: glgX (Pla110_30690).
- D-Glucose => D-Glucose 6-phosphate. ATP + D-Glucose <=> ADP + D-Glucose 6-phosphate (R00299, EC 2.7.1.2). Catalysed by glucokinase: glcK_1 (Pla110_00540), glcK_2 (Pla110_03910), glcK_3 (Pla110_26430).
- D-Glucose 6-phosphate <=> D-Fructose 6-phosphate (R00771, EC 5.3.1.9). Catalysed by glucose-6-phosphate isomerase: pgi (Pla110_01740).
- Maltose => D-Glucose + Amylose. Amylose + n D-Glucose <=> n Maltose (R05196, EC 2.4.1.25). Catalysed by 4-alpha-glucanotransferase: amyA.
- UDP-glucose => Sucrose 6'-phosphate. UDP-glucose + D-Fructose 6-phosphate <=> UDP + Sucrose 6'-phosphate (R00766, EC 2.4.1.14). Catalysed by sucrose-phosphate synthase: mfpsA (Pla110_00640).
- Sucrose 6'-phosphate => Sucrose. Sucrose 6'-phosphate + H2O <=> Sucrose + Orthophosphate (R00805, EC 3.1.3.24). Catalysed by sucrose-6-phosphatase: mfppA (Pla110_03550).
- Sucrose => D-Glucose + D-Fructose. Sucrose + H2O <=> D-Fructose + D-Glucose (R00801, EC 3.2.1.26). Catalysed by beta-fructofuranosidase: Pla110_40550.
- D-Fructose => D-Fructose 6-phosphate. ATP + D-Fructose <=> ADP + D-Fructose 6-phosphate (R00760, EC 2.7.1.4). Catalysed by fructokinase: rbsK_2 (Pla110_27080).
- Sucrose 6-phosphate => D-Fructose + D-Glucose 6-phosphate. Sucrose 6-phosphate + H2O <=> D-Fructose + D-Glucose 6-phosphate (R03921, EC 3.2.1.26). Catalysed by beta-fructofuranosidase: Pla110_40550.
- Sucrose => D-Fructose + Amylose. Sucrose + Amylose <=> D-Fructose + Amylose (R01823, EC 2.4.1.4). Catalysed by amylosucrase: ams (Pla110_00650).

[Modules complete in this genome]
- Glycogen biosynthesis, glucose-1P => glycogen/starch (M00854)
